EMBL GEMs Trabulsiella odontotermitis TbO2 3: Fructose and mannose metabolism
Organism: Trabulsiella odontotermitis TbO2 3
3 reactions and 2 genes.
The model file names no subsystems; reactions are grouped by the subsystem or pathway that their identifiers have in BiGG, VMH, KEGG or MetaCyc, so a group may be only a fragment of its pathway.

reaction | equation | compartment | EC | gene rule | PMID
D Fructose 1 phosphate D glyceraldehyde 3 phosphate lyase | D-Fructose 1-phosphate ⇌ Dihydroxyacetone phosphate + D-Glyceraldehyde | cytosol | 4.1.2.13 | WP_054178231.1 | -
L-rhamnose transport via proton symport | H+ [extracellular space] + L-Rhamnose [extracellular space] → H+ [cytosol] + L-Rhamnose [cytosol] | several | - | WP_054180931.1 | -
D sorbitol dehydrogenase  D fructose producing | NAD+ + D-Sorbitol → D-Fructose + H+ + NADH | cytosol | 1.1.1.15 | - | -